Tetrahydrobiopterin biosynthesis in Athene cunicularia

Class: Cofactor biosynthesis. Proteins placed by automatic annotation (unreviewed entries).

Other members. Genes: ENSACUG00000003413.1 (A0A663M007)
